MapMan bin: Chromatin organisation > post-translational histone modification > histone acetylation > NuA4 histone acetyltransferase complex > Piccolo module > component EAF6
Species: Capsicum annuum
Database: MapMan bin assignment (PLAZA 5.0)
Identifier: 12.3.1.1.1.2
Parent bin: Chromatin organisation > post-translational histone modification > histone acetylation > NuA4 histone acetyltransferase complex > Piccolo module

Genes assigned to this bin (2):
- CAN.G2012.3
- CAN.G896.9
